Pathway: Bacterial secretion system - Cardinium endosymbiont cEper1 of Encarsia pergandiella
KEGG pathway che03070
Organism: Cardinium endosymbiont cEper1 of Encarsia pergandiella (Prokaryotes > Bacteria > Bacteroidota > Cardinium)
Projected from a reference pathway through KEGG orthologs, so not all of it need apply to this organism.
Class: Environmental Information Processing > Membrane transport

## Genes
  CAHE_0199: protein of unknown function [K12340]
  secD (CAHE_0441): Protein translocase subunit SecD [K12257]
  CAHE_0332: Putative uncharacterized protein [K03073]
  CAHE_0770: protein of unknown function [K03075]
  secY (CAHE_0128): Protein translocase subunit SecY [K03076]
  yidC (CAHE_0102): Membrane protein insertase YidC [K03217]
  secA (CAHE_0382): Protein translocase subunit SecA [K03070; EC 7.4.2.8]
  ftsY (CAHE_0417): Cell division protein FtsY homolog [K03110]
  ffh (CAHE_0114): Signal recognition particle protein [K03106; EC 3.6.5.4]
